Regulon: GSVIVG01008156001 targets (part 2 of 2)
Species: Vitis vinifera
Database: PlantRegMap
Method: promoter scan with the factor's binding motif, no further support

Genes with the motif in their promoter, continued:
GSVIVG01020598001, GSVIVG01020599001, GSVIVG01020625001, GSVIVG01020626001, GSVIVG01020630001, GSVIVG01020635001, GSVIVG01020653001, GSVIVG01020691001, GSVIVG01020713001, GSVIVG01020744001, GSVIVG01020748001, GSVIVG01020777001, GSVIVG01020778001, GSVIVG01020793001, GSVIVG01020828001, GSVIVG01020848001, GSVIVG01020876001, GSVIVG01020878001, GSVIVG01020886001, GSVIVG01020907001, GSVIVG01020969001, GSVIVG01020977001, GSVIVG01021025001, GSVIVG01021034001, GSVIVG01021057001,
GSVIVG01021061001, GSVIVG01021080001, GSVIVG01021087001, GSVIVG01021089001, GSVIVG01021094001, GSVIVG01021136001, GSVIVG01021182001, GSVIVG01021186001, GSVIVG01021209001, GSVIVG01021219001, GSVIVG01021221001, GSVIVG01021260001, GSVIVG01021274001, GSVIVG01021292001, GSVIVG01021305001, GSVIVG01021309001, GSVIVG01021331001, GSVIVG01021335001, GSVIVG01021337001, GSVIVG01021346001, GSVIVG01021378001, GSVIVG01021379001, GSVIVG01021390001, GSVIVG01021418001, GSVIVG01021522001,
GSVIVG01021618001, GSVIVG01021666001, GSVIVG01021697001, GSVIVG01021715001, GSVIVG01021739001, GSVIVG01021754001, GSVIVG01021804001, GSVIVG01021831001, GSVIVG01021869001, GSVIVG01021891001, GSVIVG01021895001, GSVIVG01021897001, GSVIVG01021904001, GSVIVG01021906001, GSVIVG01021983001, GSVIVG01022014001, GSVIVG01022021001, GSVIVG01022070001, GSVIVG01022103001, GSVIVG01022118001, GSVIVG01022129001, GSVIVG01022134001, GSVIVG01022136001, GSVIVG01022158001, GSVIVG01022161001,
GSVIVG01022182001, GSVIVG01022185001, GSVIVG01022190001, GSVIVG01022201001, GSVIVG01022225001, GSVIVG01022229001, GSVIVG01022285001, GSVIVG01022354001, GSVIVG01022356001, GSVIVG01022365001, GSVIVG01022366001, GSVIVG01022385001, GSVIVG01022400001, GSVIVG01022425001, GSVIVG01022426001, GSVIVG01022452001, GSVIVG01022479001, GSVIVG01022516001, GSVIVG01022577001, GSVIVG01022611001, GSVIVG01022685001, GSVIVG01022785001, GSVIVG01022798001, GSVIVG01022805001, GSVIVG01022866001,
GSVIVG01022962001, GSVIVG01022984001, GSVIVG01023034001, GSVIVG01023102001, GSVIVG01023103001, GSVIVG01023118001, GSVIVG01023134001, GSVIVG01023146001, GSVIVG01023152001, GSVIVG01023156001, GSVIVG01023162001, GSVIVG01023164001, GSVIVG01023196001, GSVIVG01023198001, GSVIVG01023201001, GSVIVG01023217001, GSVIVG01023234001, GSVIVG01023238001, GSVIVG01023249001, GSVIVG01023255001, GSVIVG01023292001, GSVIVG01023324001, GSVIVG01023430001, GSVIVG01023441001, GSVIVG01023603001,
GSVIVG01023677001, GSVIVG01023682001, GSVIVG01023686001, GSVIVG01023694001, GSVIVG01023695001, GSVIVG01023703001, GSVIVG01023704001, GSVIVG01023776001, GSVIVG01023790001, GSVIVG01023808001, GSVIVG01023810001, GSVIVG01023862001, GSVIVG01023875001, GSVIVG01023885001, GSVIVG01023894001, GSVIVG01023897001, GSVIVG01023904001, GSVIVG01023920001, GSVIVG01023933001, GSVIVG01023939001, GSVIVG01023978001, GSVIVG01023998001, GSVIVG01024007001, GSVIVG01024013001, GSVIVG01024021001,
GSVIVG01024034001, GSVIVG01024043001, GSVIVG01024146001, GSVIVG01024158001, GSVIVG01024178001, GSVIVG01024180001, GSVIVG01024205001, GSVIVG01024241001, GSVIVG01024364001, GSVIVG01024413001, GSVIVG01024424001, GSVIVG01024435001, GSVIVG01024534001, GSVIVG01024545001, GSVIVG01024570001, GSVIVG01024578001, GSVIVG01024580001, GSVIVG01024581001, GSVIVG01024593001, GSVIVG01024626001, GSVIVG01024631001, GSVIVG01024656001, GSVIVG01024667001, GSVIVG01024683001, GSVIVG01024690001,
GSVIVG01024694001, GSVIVG01024703001, GSVIVG01024718001, GSVIVG01024732001, GSVIVG01024739001, GSVIVG01024753001, GSVIVG01024755001, GSVIVG01024767001, GSVIVG01024789001, GSVIVG01024853001, GSVIVG01024874001, GSVIVG01024913001, GSVIVG01024914001, GSVIVG01024938001, GSVIVG01024952001, GSVIVG01024957001, GSVIVG01024985001, GSVIVG01024999001, GSVIVG01025019001, GSVIVG01025023001, GSVIVG01025067001, GSVIVG01025125001, GSVIVG01025142001, GSVIVG01025151001, GSVIVG01025166001,
GSVIVG01025172001, GSVIVG01025220001, GSVIVG01025228001, GSVIVG01025252001, GSVIVG01025274001, GSVIVG01025292001, GSVIVG01025308001, GSVIVG01025327001, GSVIVG01025367001, GSVIVG01025393001, GSVIVG01025419001, GSVIVG01025429001, GSVIVG01025433001, GSVIVG01025471001, GSVIVG01025494001, GSVIVG01025500001, GSVIVG01025606001, GSVIVG01025623001, GSVIVG01025628001, GSVIVG01025656001, GSVIVG01025658001, GSVIVG01025709001, GSVIVG01025729001, GSVIVG01025760001, GSVIVG01025813001,
GSVIVG01025825001, GSVIVG01025827001, GSVIVG01025857001, GSVIVG01025999001, GSVIVG01026054001, GSVIVG01026070001, GSVIVG01026106001, GSVIVG01026153001, GSVIVG01026154001, GSVIVG01026173001, GSVIVG01026213001, GSVIVG01026250001, GSVIVG01026360001, GSVIVG01026381001, GSVIVG01026408001, GSVIVG01026418001, GSVIVG01026419001, GSVIVG01026446001, GSVIVG01026447001, GSVIVG01026459001, GSVIVG01026536001, GSVIVG01026700001, GSVIVG01026722001, GSVIVG01026798001, GSVIVG01026799001,
GSVIVG01026805001, GSVIVG01026829001, GSVIVG01026830001, GSVIVG01026838001, GSVIVG01026845001, GSVIVG01026852001, GSVIVG01026888001, GSVIVG01026889001, GSVIVG01026900001, GSVIVG01026964001, GSVIVG01026984001, GSVIVG01027015001, GSVIVG01027030001, GSVIVG01027052001, GSVIVG01027053001, GSVIVG01027071001, GSVIVG01027083001, GSVIVG01027120001, GSVIVG01027123001, GSVIVG01027152001, GSVIVG01027154001, GSVIVG01027155001, GSVIVG01027183001, GSVIVG01027187001, GSVIVG01027201001,
GSVIVG01027333001, GSVIVG01027347001, GSVIVG01027370001, GSVIVG01027437001, GSVIVG01027444001, GSVIVG01027458001, GSVIVG01027459001, GSVIVG01027462001, GSVIVG01027463001, GSVIVG01027489001, GSVIVG01027555001, GSVIVG01027587001, GSVIVG01027594001, GSVIVG01027597001, GSVIVG01027678001, GSVIVG01027754001, GSVIVG01027755001, GSVIVG01027757001, GSVIVG01027782001, GSVIVG01027800001, GSVIVG01027803001, GSVIVG01027833001, GSVIVG01027900001, GSVIVG01027922001, GSVIVG01027934001,
GSVIVG01027978001, GSVIVG01028002001, GSVIVG01028016001, GSVIVG01028099001, GSVIVG01028100001, GSVIVG01028147001, GSVIVG01028180001, GSVIVG01028224001, GSVIVG01028230001, GSVIVG01028246001, GSVIVG01028263001, GSVIVG01028271001, GSVIVG01028303001, GSVIVG01028304001, GSVIVG01028344001, GSVIVG01028345001, GSVIVG01028356001, GSVIVG01028477001, GSVIVG01028491001, GSVIVG01028519001, GSVIVG01028547001, GSVIVG01028598001, GSVIVG01028671001, GSVIVG01028672001, GSVIVG01028689001,
GSVIVG01028700001, GSVIVG01028703001, GSVIVG01028708001, GSVIVG01028727001, GSVIVG01028728001, GSVIVG01028749001, GSVIVG01028750001, GSVIVG01028763001, GSVIVG01028786001, GSVIVG01028793001, GSVIVG01028816001, GSVIVG01028836001, GSVIVG01028838001, GSVIVG01028840001, GSVIVG01028852001, GSVIVG01028875001, GSVIVG01028915001, GSVIVG01028916001, GSVIVG01028963001, GSVIVG01028986001, GSVIVG01028987001, GSVIVG01029131001, GSVIVG01029154001, GSVIVG01029159001, GSVIVG01029167001,
GSVIVG01029169001, GSVIVG01029170001, GSVIVG01029178001, GSVIVG01029199001, GSVIVG01029202001, GSVIVG01029230001, GSVIVG01029263001, GSVIVG01029318001, GSVIVG01029375001, GSVIVG01029389001, GSVIVG01029402001, GSVIVG01029431001, GSVIVG01029458001, GSVIVG01029467001, GSVIVG01029488001, GSVIVG01029494001, GSVIVG01029517001, GSVIVG01029542001, GSVIVG01029548001, GSVIVG01029555001, GSVIVG01029563001, GSVIVG01029571001, GSVIVG01029603001, GSVIVG01029613001, GSVIVG01029626001,
GSVIVG01029640001, GSVIVG01029650001, GSVIVG01029735001, GSVIVG01029746001, GSVIVG01029753001, GSVIVG01029832001, GSVIVG01029833001, GSVIVG01029844001, GSVIVG01029854001, GSVIVG01029902001, GSVIVG01029909001, GSVIVG01029925001, GSVIVG01029926001, GSVIVG01029971001, GSVIVG01029985001, GSVIVG01030002001, GSVIVG01030067001, GSVIVG01030080001, GSVIVG01030091001, GSVIVG01030098001, GSVIVG01030120001, GSVIVG01030122001, GSVIVG01030138001, GSVIVG01030147001, GSVIVG01030191001,
GSVIVG01030204001, GSVIVG01030232001, GSVIVG01030260001, GSVIVG01030264001, GSVIVG01030266001, GSVIVG01030314001, GSVIVG01030407001, GSVIVG01030425001, GSVIVG01030426001, GSVIVG01030448001, GSVIVG01030454001, GSVIVG01030455001, GSVIVG01030475001, GSVIVG01030479001, GSVIVG01030481001, GSVIVG01030484001, GSVIVG01030485001, GSVIVG01030506001, GSVIVG01030515001, GSVIVG01030594001, GSVIVG01030614001, GSVIVG01030625001, GSVIVG01030630001, GSVIVG01030651001, GSVIVG01030708001,
GSVIVG01030782001, GSVIVG01030885001, GSVIVG01030928001, GSVIVG01030951001, GSVIVG01030963001, GSVIVG01030973001, GSVIVG01030974001, GSVIVG01030992001, GSVIVG01031038001, GSVIVG01031112001, GSVIVG01031139001, GSVIVG01031150001, GSVIVG01031169001, GSVIVG01031218001, GSVIVG01031219001, GSVIVG01031236001, GSVIVG01031248001, GSVIVG01031252001, GSVIVG01031268001, GSVIVG01031287001, GSVIVG01031308001, GSVIVG01031317001, GSVIVG01031329001, GSVIVG01031341001, GSVIVG01031354001,
GSVIVG01031372001, GSVIVG01031377001, GSVIVG01031381001, GSVIVG01031396001, GSVIVG01031405001, GSVIVG01031446001, GSVIVG01031449001, GSVIVG01031454001, GSVIVG01031496001, GSVIVG01031499001, GSVIVG01031515001, GSVIVG01031521001, GSVIVG01031526001, GSVIVG01031529001, GSVIVG01031534001, GSVIVG01031538001, GSVIVG01031589001, GSVIVG01031613001, GSVIVG01031614001, GSVIVG01031622001, GSVIVG01031673001, GSVIVG01031690001, GSVIVG01031698001, GSVIVG01031713001, GSVIVG01031738001,
GSVIVG01031741001, GSVIVG01031746001, GSVIVG01031758001, GSVIVG01031783001, GSVIVG01031789001, GSVIVG01031802001, GSVIVG01031849001, GSVIVG01031879001, GSVIVG01031890001, GSVIVG01031898001, GSVIVG01031912001, GSVIVG01031926001, GSVIVG01031931001, GSVIVG01031970001, GSVIVG01032000001, GSVIVG01032038001, GSVIVG01032044001, GSVIVG01032055001, GSVIVG01032057001, GSVIVG01032063001, GSVIVG01032069001, GSVIVG01032085001, GSVIVG01032121001, GSVIVG01032167001, GSVIVG01032184001,
GSVIVG01032247001, GSVIVG01032258001, GSVIVG01032264001, GSVIVG01032296001, GSVIVG01032306001, GSVIVG01032337001, GSVIVG01032365001, GSVIVG01032375001, GSVIVG01032388001, GSVIVG01032401001, GSVIVG01032411001, GSVIVG01032428001, GSVIVG01032455001, GSVIVG01032480001, GSVIVG01032549001, GSVIVG01032570001, GSVIVG01032576001, GSVIVG01032594001, GSVIVG01032600001, GSVIVG01032604001, GSVIVG01032662001, GSVIVG01032670001, GSVIVG01032680001, GSVIVG01032689001, GSVIVG01032694001,
GSVIVG01032730001, GSVIVG01032782001, GSVIVG01032799001, GSVIVG01032803001, GSVIVG01032816001, GSVIVG01032842001, GSVIVG01032845001, GSVIVG01032867001, GSVIVG01032868001, GSVIVG01032877001, GSVIVG01032883001, GSVIVG01032900001, GSVIVG01032922001, GSVIVG01032943001, GSVIVG01032946001, GSVIVG01032951001, GSVIVG01032957001, GSVIVG01032965001, GSVIVG01032986001, GSVIVG01033017001, GSVIVG01033033001, GSVIVG01033091001, GSVIVG01033097001, GSVIVG01033164001, GSVIVG01033225001,
GSVIVG01033233001, GSVIVG01033278001, GSVIVG01033304001, GSVIVG01033312001, GSVIVG01033315001, GSVIVG01033321001, GSVIVG01033324001, GSVIVG01033338001, GSVIVG01033380001, GSVIVG01033383001, GSVIVG01033385001, GSVIVG01033401001, GSVIVG01033411001, GSVIVG01033414001, GSVIVG01033415001, GSVIVG01033438001, GSVIVG01033496001, GSVIVG01033508001, GSVIVG01033511001, GSVIVG01033516001, GSVIVG01033528001, GSVIVG01033563001, GSVIVG01033589001, GSVIVG01033629001, GSVIVG01033643001,
GSVIVG01033644001, GSVIVG01033650001, GSVIVG01033653001, GSVIVG01033673001, GSVIVG01033695001, GSVIVG01033745001, GSVIVG01033752001, GSVIVG01033779001, GSVIVG01033792001, GSVIVG01033797001, GSVIVG01033804001, GSVIVG01033809001, GSVIVG01033859001, GSVIVG01033865001, GSVIVG01033888001, GSVIVG01033913001, GSVIVG01033935001, GSVIVG01033969001, GSVIVG01033986001, GSVIVG01033998001, GSVIVG01034078001, GSVIVG01034099001, GSVIVG01034124001, GSVIVG01034132001, GSVIVG01034135001,
GSVIVG01034137001, GSVIVG01034152001, GSVIVG01034163001, GSVIVG01034165001, GSVIVG01034182001, GSVIVG01034183001, GSVIVG01034193001, GSVIVG01034328001, GSVIVG01034359001, GSVIVG01034388001, GSVIVG01034399001, GSVIVG01034421001, GSVIVG01034432001, GSVIVG01034446001, GSVIVG01034495001, GSVIVG01034496001, GSVIVG01034509001, GSVIVG01034519001, GSVIVG01034527001, GSVIVG01034533001, GSVIVG01034535001, GSVIVG01034540001, GSVIVG01034578001, GSVIVG01034579001, GSVIVG01034581001,
GSVIVG01034589001, GSVIVG01034600001, GSVIVG01034659001, GSVIVG01034681001, GSVIVG01034684001, GSVIVG01034700001, GSVIVG01034708001, GSVIVG01034716001, GSVIVG01034746001, GSVIVG01034753001, GSVIVG01034789001, GSVIVG01034817001, GSVIVG01034837001, GSVIVG01034844001, GSVIVG01034850001, GSVIVG01034854001, GSVIVG01034894001, GSVIVG01034953001, GSVIVG01035017001, GSVIVG01035041001, GSVIVG01035062001, GSVIVG01035071001, GSVIVG01035075001, GSVIVG01035091001, GSVIVG01035120001,
GSVIVG01035122001, GSVIVG01035204001, GSVIVG01035215001, GSVIVG01035247001, GSVIVG01035296001, GSVIVG01035302001, GSVIVG01035304001, GSVIVG01035318001, GSVIVG01035328001, GSVIVG01035335001, GSVIVG01035359001, GSVIVG01035373001, GSVIVG01035380001, GSVIVG01035382001, GSVIVG01035410001, GSVIVG01035412001, GSVIVG01035419001, GSVIVG01035463001, GSVIVG01035484001, GSVIVG01035491001, GSVIVG01035496001, GSVIVG01035517001, GSVIVG01035521001, GSVIVG01035535001, GSVIVG01035575001,
GSVIVG01035584001, GSVIVG01035586001, GSVIVG01035592001, GSVIVG01035599001, GSVIVG01035600001, GSVIVG01035609001, GSVIVG01035612001, GSVIVG01035621001, GSVIVG01035634001, GSVIVG01035638001, GSVIVG01035650001, GSVIVG01035672001, GSVIVG01035704001, GSVIVG01035714001, GSVIVG01035718001, GSVIVG01035724001, GSVIVG01035728001, GSVIVG01035747001, GSVIVG01035765001, GSVIVG01035771001, GSVIVG01035772001, GSVIVG01035788001, GSVIVG01035804001, GSVIVG01035838001, GSVIVG01035889001,
GSVIVG01035941001, GSVIVG01035954001, GSVIVG01035972001, GSVIVG01035980001, GSVIVG01035997001, GSVIVG01036009001, GSVIVG01036042001, GSVIVG01036054001, GSVIVG01036073001, GSVIVG01036090001, GSVIVG01036101001, GSVIVG01036127001, GSVIVG01036141001, GSVIVG01036154001, GSVIVG01036183001, GSVIVG01036214001, GSVIVG01036215001, GSVIVG01036216001, GSVIVG01036223001, GSVIVG01036259001, GSVIVG01036315001, GSVIVG01036348001, GSVIVG01036361001, GSVIVG01036388001, GSVIVG01036407001,
GSVIVG01036430001, GSVIVG01036442001, GSVIVG01036443001, GSVIVG01036460001, GSVIVG01036544001, GSVIVG01036553001, GSVIVG01036560001, GSVIVG01036609001, GSVIVG01036649001, GSVIVG01036652001, GSVIVG01036683001, GSVIVG01036685001, GSVIVG01036740001, GSVIVG01036773001, GSVIVG01036782001, GSVIVG01036791001, GSVIVG01036804001, GSVIVG01036874001, GSVIVG01036932001, GSVIVG01036939001, GSVIVG01036973001, GSVIVG01036998001, GSVIVG01037036001, GSVIVG01037076001, GSVIVG01037092001,
GSVIVG01037128001, GSVIVG01037137001, GSVIVG01037175001, GSVIVG01037210001, GSVIVG01037255001, GSVIVG01037257001, GSVIVG01037295001, GSVIVG01037297001, GSVIVG01037334001, GSVIVG01037336001, GSVIVG01037340001, GSVIVG01037379001, GSVIVG01037380001, GSVIVG01037415001, GSVIVG01037438001, GSVIVG01037443001, GSVIVG01037542001, GSVIVG01037558001, GSVIVG01037625001, GSVIVG01037674001, GSVIVG01037676001, GSVIVG01037689001, GSVIVG01037694001, GSVIVG01037719001, GSVIVG01037769001,
GSVIVG01037774001, GSVIVG01037793001, GSVIVG01037879001, GSVIVG01037881001, GSVIVG01037905001, GSVIVG01037921001, GSVIVG01037929001, GSVIVG01037945001, GSVIVG01037983001, GSVIVG01038011001, GSVIVG01038025001, GSVIVG01038082001, GSVIVG01038085001, GSVIVG01038095001, GSVIVG01038127001, GSVIVG01038367001, GSVIVG01038465001, GSVIVG01038487001, GSVIVG01038498001, GSVIVG01038513001, GSVIVG01038516001, GSVIVG01038518001, GSVIVG01038564001, GSVIVG01038571001, GSVIVG01038583001,
GSVIVG01038593001, GSVIVG01038603001, GSVIVG01038614001, GSVIVG01038655001, GSVIVG01038670001, GSVIVG01038718001, GSVIVG01038733001, GSVIVG01038782001
